# Pantothenate and CoA biosynthesis - Corynebacterium belfantii
KEGG pathway cbel00770
Organism: Corynebacterium belfantii (Prokaryotes > Bacteria > Actinomycetota > Corynebacterium)
Projected from a reference pathway through KEGG orthologs, so not all of it need apply to this organism.
Class: Metabolism > Metabolism of cofactors and vitamins

Coenzyme A biosynthesis, pantothenate => CoA (module M00120, complete in this genome)
Step 1: Pantothenate => D-4'-Phosphopantothenate. ATP + Pantothenate <=> ADP + D-4'-Phosphopantothenate (R03018, EC 2.7.1.33). Catalysed by type I pantothenate kinase: coaA (ABMV07_05125).
Step 2: D-4'-Phosphopantothenate => (R)-4'-Phosphopantothenoyl-L-cysteine. CTP + D-4'-Phosphopantothenate + L-Cysteine <=> CMP + Diphosphate + (R)-4'-Phosphopantothenoyl-L-cysteine (R04231, EC 6.3.2.5). Catalysed by phosphopantothenoylcysteine decarboxylase / phosphopantothenate---cysteine ligase: coaBC (ABMV07_07405).
Step 3: (R)-4'-Phosphopantothenoyl-L-cysteine => Pantetheine 4'-phosphate. (R)-4'-Phosphopantothenoyl-L-cysteine <=> Pantetheine 4'-phosphate + CO2 (R03269, EC 4.1.1.36). Catalysed by phosphopantothenoylcysteine decarboxylase / phosphopantothenate---cysteine ligase: coaBC.
Step 4: Pantetheine 4'-phosphate <=> Dephospho-CoA. ATP + Pantetheine 4'-phosphate <=> Diphosphate + Dephospho-CoA (R03035, EC 2.7.7.3). Catalysed by pantetheine-phosphate adenylyltransferase: coaD (ABMV07_06335).
Step 5: Dephospho-CoA => CoA. ATP + Dephospho-CoA <=> ADP + CoA (R00130, EC 2.7.1.24). Catalysed by dephospho-CoA kinase: coaE (ABMV07_06445).

Pantothenate biosynthesis, valine/L-aspartate => pantothenate (module M00119, partly present)
Step 1: L-Valine <=> 3-Methyl-2-oxobutanoic acid. L-Valine + 2-Oxoglutarate <=> 3-Methyl-2-oxobutanoic acid + L-Glutamate (R01214, EC 2.6.1.42). Catalysed by branched-chain amino acid aminotransferase: ABMV07_09140.
Step 2: 3-Methyl-2-oxobutanoic acid => 2-Dehydropantoate. 5,10-Methylenetetrahydrofolate + 3-Methyl-2-oxobutanoic acid + H2O <=> Tetrahydrofolate + 2-Dehydropantoate (R01226, EC 2.1.2.11). Catalysed by 3-methyl-2-oxobutanoate hydroxymethyltransferase: panB (ABMV07_13790).
Step 3: 2-Dehydropantoate <=> (R)-Pantoate. Reaction R02472. No gene is listed for this step.
Step 4: New starting compound: L-Aspartate => beta-Alanine. Reaction R00489. No gene is listed for this step.
Step 5: (R)-Pantoate + beta-Alanine => Pantothenate. ATP + (R)-Pantoate + beta-Alanine <=> AMP + Diphosphate + Pantothenate (R02473, EC 6.3.2.1). Catalysed by pantoate--beta-alanine ligase: ABMV07_11415, panC (ABMV07_13785).

Further reactions
* CoA + Apo-[acyl-carrier protein] => Acyl-carrier protein + Adenosine 3',5'-bisphosphate. CoA + Apo-[acyl-carrier protein] <=> Adenosine 3',5'-bisphosphate + Acyl-carrier protein (R01625, EC 2.7.8.7). Catalysed by holo-[acyl-carrier protein] synthase: ABMV07_10495; enterobactin synthetase component D / holo-[acyl-carrier protein] synthase: ABMV07_08370.
* Acyl-carrier protein => Pantetheine 4'-phosphate + Apo-[acyl-carrier protein]. Acyl-carrier protein + H2O <=> Pantetheine 4'-phosphate + Apo-[acyl-carrier protein] (R01623, EC 3.1.4.14). Catalysed by [acyl-carrier-protein] phosphodiesterase: ABMV07_08375.
* Pyruvate => (S)-2-Acetolactate. (S)-2-Acetolactate + CO2 <=> 2 Pyruvate (R00226, EC 2.2.1.6). Catalysed by acetolactate synthase I/II/III large subunit: ABMV07_06095; acetolactate synthase I/III small subunit: ilvN (ABMV07_06100).
* (S)-2-Acetolactate => (R)-2,3-Dihydroxy-3-methylbutanoate. (R)-2,3-Dihydroxy-3-methylbutanoate + NADP+ <=> (S)-2-Acetolactate + NADPH + H+ (R04439, EC 1.1.1.86). Catalysed by ketol-acid reductoisomerase: ilvC (ABMV07_06105).
* (R)-2,3-Dihydroxy-3-methylbutanoate => 3-Methyl-2-oxobutanoic acid. (R)-2,3-Dihydroxy-3-methylbutanoate <=> 3-Methyl-2-oxobutanoic acid + H2O (R04441, EC 4.2.1.9). Catalysed by dihydroxy-acid dehydratase: ilvD (ABMV07_06085).
* Pantetheine => Pantetheine 4'-phosphate. ATP + Pantetheine <=> ADP + Pantetheine 4'-phosphate (R02971, EC 2.7.1.33). Catalysed by type I pantothenate kinase: coaA.
* N-((R)-Pantothenoyl)-L-cysteine => (R)-4'-Phosphopantothenoyl-L-cysteine. ATP + N-((R)-Pantothenoyl)-L-cysteine <=> ADP + (R)-4'-Phosphopantothenoyl-L-cysteine (R04391, EC 2.7.1.33). Catalysed by type I pantothenate kinase: coaA.

Modules complete in this genome
* Valine/isoleucine biosynthesis, pyruvate => valine / 2-oxobutanoate => isoleucine (M00019)
* Coenzyme A biosynthesis, pantothenate => CoA (M00120)
